Sphingolipid metabolism in Metschnikowia aff. pulcherrima

Class: Lipid metabolism. Proteins placed by automatic annotation (unreviewed entries).

Member: 3-dehydrosphinganine reductase (EC 1.1.1.102). Genes: MPUL0F02300 (METSCH_F02300, A0A4P6XVR4)
  sphinganine + NADP(+) = 3-oxosphinganine + NADPH + H(+) [RHEA:22640]
Member: sphingolipid 8-(E)-desaturase (EC 1.14.19.18). Genes: MPUL0A10490 (METSCH_A10490, A0A4P6XGV2)
  an N-acylsphing-4-enine + 2 Fe(II)-[cytochrome b5] + O2 + 2 H(+) = a (4E,8E)-4-sphinga-4,8-dienine ceramide + 2 Fe(III)-[cytochrome b5] + 2 H2O [RHEA:46280]
Member: sphingolipid 4-desaturase (EC 1.14.19.17). Genes: MPUL0A01780 (METSCH_A01780, A0A4P6XHM8)
  an N-acylsphinganine + 2 Fe(II)-[cytochrome b5] + O2 + 2 H(+) = an N-acylsphing-4-enine + 2 Fe(III)-[cytochrome b5] + 2 H2O [RHEA:46544]
Other members. Genes: MPUL0C04500 (METSCH_C04500, A0A4P6XM60)
